Citrate cycle (TCA cycle) - Psychrobacter arcticus
KEGG pathway par00020
Organism: Psychrobacter arcticus (Prokaryotes > Bacteria > other Gammaproteobacteria > Psychrobacter)
The steps and any description are KEGG's general ones. This genome's genes are matched to them by orthology.
Class: Metabolism > Carbohydrate metabolism

## Citrate cycle (TCA cycle, Krebs cycle) (module M00009, complete in this genome)
1. Acetyl-CoA + Oxaloacetate <=> Citrate. Citrate + CoA <=> Acetyl-CoA + H2O + Oxaloacetate (R00351, EC 2.3.3.1, 2.3.3.5). Catalysed by citrate synthase: gltA (Psyc_0097); 2-methylcitrate synthase: prpC (Psyc_1111).
2. Citrate <=> Isocitrate. Citrate <=> cis-Aconitate + H2O (R01325, EC 4.2.1.3). Catalysed by aconitate hydratase 2 / 2-methylisocitrate dehydratase: acnB (Psyc_0751); aconitate hydratase A / 2-methylisocitrate dehydratase: acnA (Psyc_2061). Then: Isocitrate <=> cis-Aconitate + H2O (R01900, EC 4.2.1.3). Catalysed by aconitate hydratase 2 / 2-methylisocitrate dehydratase: acnB; aconitate hydratase A / 2-methylisocitrate dehydratase: acnA. Alternatively: Citrate <=> Isocitrate (R01324, EC 4.2.1.3). Catalysed by aconitate hydratase 2 / 2-methylisocitrate dehydratase: acnB; aconitate hydratase A / 2-methylisocitrate dehydratase: acnA.
3. Isocitrate => 2-Oxoglutarate. Isocitrate + NADP+ <=> Oxalosuccinate + NADPH + H+ (R01899, EC 1.1.1.42). Catalysed by isocitrate dehydrogenase: icd2 (Psyc_0287). Then: Oxalosuccinate <=> 2-Oxoglutarate + CO2 (R00268, EC 1.1.1.42). Catalysed by isocitrate dehydrogenase: icd2. Alternatively: Isocitrate + NADP+ <=> 2-Oxoglutarate + CO2 + NADPH + H+ (R00267, EC 1.1.1.42). Catalysed by isocitrate dehydrogenase: icd2.
4. 2-Oxoglutarate + Enzyme N6-(lipoyl)lysine => [Dihydrolipoyllysine-residue succinyltransferase] S-succinyldihydrolipoyllysine. 2-Oxoglutarate + Thiamin diphosphate <=> 3-Carboxy-1-hydroxypropyl-ThPP + CO2 (R00621, EC 1.2.4.2). Catalysed by 2-oxoglutarate dehydrogenase E1 component: sucA (Psyc_0102). Then: 3-Carboxy-1-hydroxypropyl-ThPP + Enzyme N6-(lipoyl)lysine <=> [Dihydrolipoyllysine-residue succinyltransferase] S-succinyldihydrolipoyllysine + Thiamin diphosphate (R03316, EC 1.2.4.2). Catalysed by 2-oxoglutarate dehydrogenase E1 component: sucA. Alternatively: 2-Oxoglutarate + Enzyme N6-(lipoyl)lysine <=> [Dihydrolipoyllysine-residue succinyltransferase] S-succinyldihydrolipoyllysine + CO2 (R01700, EC 1.2.4.2). Catalysed by 2-oxoglutarate dehydrogenase E1 component: sucA.
5. [Dihydrolipoyllysine-residue succinyltransferase] S-succinyldihydrolipoyllysine <=> Succinyl-CoA + Enzyme N6-(dihydrolipoyl)lysine. Succinyl-CoA + Enzyme N6-(dihydrolipoyl)lysine <=> CoA + [Dihydrolipoyllysine-residue succinyltransferase] S-succinyldihydrolipoyllysine (R02570, EC 2.3.1.61). Catalysed by 2-oxoglutarate dehydrogenase E2 component (dihydrolipoamide succinyltransferase): sucB (Psyc_0103).
6. Enzyme N6-(dihydrolipoyl)lysine <=> Enzyme N6-(lipoyl)lysine. Enzyme N6-(dihydrolipoyl)lysine + NAD+ <=> Enzyme N6-(lipoyl)lysine + NADH + H+ (R07618, EC 1.8.1.4). Catalysed by dihydrolipoyl dehydrogenase: lpdG (Psyc_0104), Psyc_0768.
7. Succinyl-CoA <=> Succinate. ATP + Succinate + CoA <=> ADP + Orthophosphate + Succinyl-CoA (R00405, EC 6.2.1.5). Catalysed by succinyl-CoA synthetase alpha subunit: Psyc_0106; succinyl-CoA synthetase beta subunit: Psyc_0105. Alternatively: Succinyl-CoA + Acetate <=> Acetyl-CoA + Succinate (R10343, EC 2.8.3.18). Catalysed by succinyl-CoA:acetate CoA-transferase: Psyc_1175.
8. Succinate <=> Fumarate. Quinone + Succinate <=> Hydroquinone + Fumarate (R02164, EC 1.3.5.1). Catalysed by succinate dehydrogenase flavoprotein subunit: sdhA (Psyc_0100); succinate dehydrogenase iron-sulfur subunit: sdhB (Psyc_0101); succinate dehydrogenase cytochrome b subunit: sdhC (Psyc_0098); succinate dehydrogenase membrane anchor subunit: sdhD (Psyc_0099).
9. Fumarate <=> (S)-Malate. (S)-Malate <=> Fumarate + H2O (R01082, EC 4.2.1.2). Catalysed by fumarate hydratase, class II: fumC (Psyc_1657).
10. (S)-Malate <=> Oxaloacetate. (S)-Malate + NAD+ <=> Oxaloacetate + NADH + H+ (R00342, EC 1.1.1.37). Catalysed by malate dehydrogenase: mdh (Psyc_1763).

## Pyruvate oxidation, pyruvate => acetyl-CoA (module M00307, complete in this genome)
1. Pyruvate + Thiamin diphosphate => 2-(alpha-Hydroxyethyl)thiamine diphosphate. Pyruvate + Thiamin diphosphate <=> 2-(alpha-Hydroxyethyl)thiamine diphosphate + CO2 (R00014, EC 1.2.4.1). Catalysed by pyruvate dehydrogenase E1 component: aceE-2 (Psyc_1328).
2. 2-(alpha-Hydroxyethyl)thiamine diphosphate + Enzyme N6-(lipoyl)lysine <=> [Dihydrolipoyllysine-residue acetyltransferase] S-acetyldihydrolipoyllysine + Thiamin diphosphate (R03270, EC 1.2.4.1). Catalysed by pyruvate dehydrogenase E1 component: aceE-2.
3. [Dihydrolipoyllysine-residue acetyltransferase] S-acetyldihydrolipoyllysine <=> Acetyl-CoA + Enzyme N6-(dihydrolipoyl)lysine. Acetyl-CoA + Enzyme N6-(dihydrolipoyl)lysine <=> CoA + [Dihydrolipoyllysine-residue acetyltransferase] S-acetyldihydrolipoyllysine (R02569, EC 2.3.1.12). Catalysed by pyruvate dehydrogenase E2 component (dihydrolipoyllysine-residue acetyltransferase): aceF (Psyc_1327).
Alternative to steps 1-3: Pyruvate => Acetyl-CoA. Pyruvate + CoA + NAD+ <=> Acetyl-CoA + CO2 + NADH + H+ (R00209, EC 1.2.1.104). Catalysed by pyruvate dehydrogenase E1 component: aceE-2; dihydrolipoyl dehydrogenase: lpdG, Psyc_0768; pyruvate dehydrogenase E2 component (dihydrolipoyllysine-residue acetyltransferase): aceF.
4. Enzyme N6-(dihydrolipoyl)lysine <=> Enzyme N6-(lipoyl)lysine. Reaction R07618 (lpdG, Psyc_0768), as in step 6 of module M00009.

## Modules complete in this genome
Citrate cycle, first carbon oxidation, oxaloacetate => 2-oxoglutarate (M00010)
Citrate cycle, second carbon oxidation, 2-oxoglutarate => oxaloacetate (M00011)
Citrate cycle (TCA cycle, Krebs cycle) (M00009)
Pyruvate oxidation, pyruvate => acetyl-CoA (M00307)
Methylcitrate cycle (M00982)
